Vesicle trafficking > ER export trafficking > Coat protein II (COPII) coatomer machinery > coat protein complex > scaffolding component Sec31
Coffea canephora, MapMan bin assignment (PLAZA 5.0)

Identifier: 22.1.1.1.2
Parent bin: Vesicle trafficking > ER export trafficking > Coat protein II (COPII) coatomer machinery > coat protein complex

Genes assigned to this bin (1):
- Cc00_g06050
